(R)-pantothenate biosynthesis in Rhodomicrobium vannielii ATCC 17100

Class: Cofactor biosynthesis. Proteins placed by automatic annotation (unreviewed entries).

Sub-pathway: (R)-pantoate from 3-methyl-2-oxobutanoate
Step 1 of 2: 3-methyl-2-oxobutanoate hydroxymethyltransferase (EC 2.1.2.11). Genes: panB (Rvan_2168, E3I2N4)
  (6R)-5,10-methylene-5,6,7,8-tetrahydrofolate + 3-methyl-2-oxobutanoate + H2O = 2-dehydropantoate + (6S)-5,6,7,8-tetrahydrofolate [RHEA:11824]

Sub-pathway: (R)-pantothenate from (R)-pantoate and beta-alanine
Step 1 of 1: pantoate--beta-alanine ligase (AMP-forming) (EC 6.3.2.1). Genes: panC (Rvan_1207, E3I4G1)
  (R)-pantoate + beta-alanine + ATP = (R)-pantothenate + AMP + diphosphate + H(+) [RHEA:10912]
